Protein homeostasis > ubiquitin-proteasome system > ubiquitin-fold protein deconjugation > SUMO deconjugation > protease (FUG)
Spirodela polyrhiza, MapMan bin assignment (PLAZA 5.0)

Identifier: 19.2.3.2.4
Parent bin: Protein homeostasis > ubiquitin-proteasome system > ubiquitin-fold protein deconjugation > SUMO deconjugation

Genes assigned to this bin (1):
- Spipo20G0004600
